Protein glycosylation in Nicotiana sylvestris

Class: Protein modification. Proteins placed by automatic annotation (unreviewed entries).

Member: alpha-1,6-mannosyl-glycoprotein 2-beta-N-acetylglucosaminyltransferase (EC 2.4.1.143). Genes: LOC104214949 (A0A1U7V453)
  an N(4)-{beta-D-GlcNAc-(1->2)-alpha-D-Man-(1->3)-[alpha-D-Man-(1->6)]-beta-D-Man-(1->4)-beta-D-GlcNAc-(1->4)-beta-D-GlcNAc}-L-asparaginyl-[protein] + UDP-N-acetyl-alpha-D-glucosamine = N(4)-{beta-D-GlcNAc-(1->2)-alpha-D-Man-(1->3)-[beta-D-GlcNAc-(1->2)-alpha-D-Man-(1->6)]-beta-D-Man-(1->4)-beta-D-GlcNAc-(1->4)-beta-D-GlcNAc}-L-asparaginyl-[protein] + UDP + H(+) [RHEA:12941]
Member: UDP-N-acetylglucosamine--dolichyl-phosphate N-acetylglucosaminephosphotransferase (EC 2.7.8.15). Genes: LOC104233159 (A0A1U7XCX9)
  a di-trans,poly-cis-dolichyl phosphate + UDP-N-acetyl-alpha-D-glucosamine = an N-acetyl-alpha-D-glucosaminyl-diphospho-di-trans,poly-cis-dolichol + UMP [RHEA:13289]
Member: dolichyl-diphosphooligosaccharide--protein glycotransferase (EC 2.4.99.18). Genes: LOC104225463 (A0A1U7WMS4), LOC104239233 (A0A1U7Y026)
  a di-trans,poly-cis-dolichyl diphosphooligosaccharide + L-asparaginyl-[protein] = N(4)-(oligosaccharide-(1->4)-N-acetyl-beta-D-glucosaminyl-(1->4)-N-acetyl-beta-D-glucosaminyl)-L-asparaginyl-[protein] + a di-trans,poly-cis-dolichyl diphosphate + H(+) [RHEA:22980]
Member: GDP-Man:Man2GlcNAc2-PP-dolichol alpha-1,6-mannosyltransferase (EC 2.4.1.257); GDP-Man:Man1GlcNAc2-PP-dolichol alpha-1,3-mannosyltransferase (EC 2.4.1.132). Genes: LOC104220522 (A0A1U7W4Z8)
  an alpha-D-Man-(1->3)-beta-D-Man-(1->4)-beta-D-GlcNAc-(1->4)-alpha-D-GlcNAc-diphospho-di-trans,poly-cis-dolichol + GDP-alpha-D-mannose = an alpha-D-Man-(1->3)-[alpha-D-Man-(1->6)]-beta-D-Man-(1->4)-beta-D-GlcNAc-(1->4)-alpha-D-GlcNAc-diphospho-di-trans,poly-cis-dolichol + GDP + H(+) [RHEA:29519]
  a beta-D-Man-(1->4)-beta-D-GlcNAc-(1->4)-alpha-D-GlcNAc-diphospho-di-trans,poly-cis-dolichol + GDP-alpha-D-mannose = an alpha-D-Man-(1->3)-beta-D-Man-(1->4)-beta-D-GlcNAc-(1->4)-alpha-D-GlcNAc-diphospho-di-trans,poly-cis-dolichol + GDP + H(+) [RHEA:29515]
Member: GDP-Man:Man3GlcNAc2-PP-dolichol alpha-1,2-mannosyltransferase (EC 2.4.1.131). Genes: LOC104234967 (A0A1U7X4A9)
  an alpha-D-Man-(1->3)-[alpha-D-Man-(1->6)]-beta-D-Man-(1->4)-beta-D-GlcNAc-(1->4)-alpha-D-GlcNAc-diphospho-di-trans,poly-cis-dolichol + 2 GDP-alpha-D-mannose = an alpha-D-Man-(1->2)-alpha-D-Man-(1->2)-alpha-D-Man-(1->3)-[alpha-D-Man-(1->6)]-beta-D-Man-(1->4)-beta-D-GlcNAc-(1->4)-alpha-D-GlcNAc-diphospho-di-trans,poly-cis-dolichol + 2 GDP + 2 H(+) [RHEA:29523]
Member: dolichyl-P-Man:Man7GlcNAc2-PP-dolichol alpha-1,6-mannosyltransferase (EC 2.4.1.260). Genes: LOC104216946 (A0A1U7VGA8)
  an alpha-D-Man-(1->2)-alpha-D-Man-(1->2)-alpha-D-Man-(1->3)-[alpha-D-Man-(1->2)-alpha-D-Man-(1->3)-alpha-D-Man-(1->6)]-beta-D-Man-(1->4)-beta-D-GlcNAc-(1->4)-alpha-D-GlcNAc-diphospho-di-trans,poly-cis-dolichol + a di-trans,poly-cis-dolichyl beta-D-mannosyl phosphate = an alpha-D-Man-(1->2)-alpha-D-Man-(1->2)-alpha-D-Man-(1->3)-[alpha-D-Man-(1->2)-alpha-D-Man-(1->3)-[alpha-D-Man-(1->6)]-alpha-D-Man-(1->6)]-beta-D-Man-(1->4)-beta-D-GlcNAc-(1->4)-alpha-D-GlcNAc-diphospho-di-trans,poly-cis-dolichol + a di-trans,poly-cis-dolichyl phosphate + H(+) [RHEA:29535]
Member: protein O-GlcNAc transferase (EC 2.4.1.255). Genes: LOC104247379 (A0A1U7YR30)
  L-seryl-[protein] + UDP-N-acetyl-alpha-D-glucosamine = 3-O-(N-acetyl-beta-D-glucosaminyl)-L-seryl-[protein] + UDP + H(+) [RHEA:48904]
  L-threonyl-[protein] + UDP-N-acetyl-alpha-D-glucosamine = 3-O-(N-acetyl-beta-D-glucosaminyl)-L-threonyl-[protein] + UDP + H(+) [RHEA:48908]
Member: ditrans,polycis-polyprenyl diphosphate synthase [(2E,6E)-farnesyl diphosphate specific] (EC 2.5.1.87). Genes: LOC104215675 (A0A1U7V6P4)
  n isopentenyl diphosphate + (2E,6E)-farnesyl diphosphate = a di-trans,poly-cis-polyprenyl diphosphate + n diphosphate [RHEA:53008]
Other members. Genes: LOC104210431 (A0A1U7UNA4), LOC104211977 (A0A1U7UTQ5), LOC104210019 (A0A1U7UWF5), LOC104214126 (A0A1U7V6P2), LOC104213019 (A0A1U7V6V2), LOC104211308 (A0A1U7V8Q9), LOC104214917 (A0A1U7V995), LOC104213968 (A0A1U7VA40), LOC104217767 (A0A1U7VJ91), LOC104214391 (A0A1U7VKH7), LOC104217971 (A0A1U7VNU8), LOC104215689 (A0A1U7VPR7), LOC104216401 (A0A1U7VQU2), LOC104221630 (A0A1U7VXA0), LOC104221936 (A0A1U7VYF2), LOC104223174 (A0A1U7W2L0), LOC104224212 (A0A1U7W680), LOC104225580 (A0A1U7W6R4), LOC104221548 (A0A1U7W9J5), LOC104224115 (A0A1U7W9U9), LOC104224375 (A0A1U7WI28), LOC104225325 (A0A1U7WMB9), LOC104231004 (A0A1U7WQL5), LOC104229361 (A0A1U7WSK8), LOC104227190 (A0A1U7WSN5), LOC104230878 (A0A1U7WXP4), LOC104229126 (A0A1U7WZG3), LOC104234886 (A0A1U7X3Z5), LOC104234404 (A0A1U7X9C9), LOC104233050 (A0A1U7XDY1), LOC104237304 (A0A1U7XJA2), LOC104237589 (A0A1U7XKC9), LOC104240958 (A0A1U7XQ05), LOC104236922 (A0A1U7XQS2), LOC104236999 (A0A1U7XS90), LOC104240231 (A0A1U7Y3F7), LOC104245197 (A0A1U7Y7I0), LOC104246737 (A0A1U7YG46), LOC104249664 (A0A1U7YK52), LOC104245900 (A0A1U7YKY4), LOC104249824 (A0A1U7YNF4), LOC104248945 (A0A1U7YNN8), LOC104249395 (A0A1U7YY89)
